Organism: Rattus norvegicus (translated from human by orthology)
Evidence: text mining, prediction, high-throughput screens or automatic expansion of pathway diagrams; not curated as such by hand

Text-mined or predicted regulation:
- F7EYG9 induces transcription of [this gene product] [TFactS, DoRothEA confidence D; PMID 16689942]
- Transcription factors without a cited paper, each regulates transcription of [this gene product]: A0A8I5ZMQ8, Egr1, Gata2 [PAZAR, DoRothEA confidence D]; Esr1 [HOCOMOCO, PAZAR, DoRothEA confidence C]; Esr2 [HOCOMOCO, JASPAR, ReMap, DoRothEA confidence C]; Hes1 [ReMap, DoRothEA confidence D]; Tp53 [RegNetwork, TRED, DoRothEA confidence D]

Target: Dgke
Identifier: A0A096UWG9